# RNA biosynthesis > transcriptional regulation > C2C2 transcription factor superfamily > GATA trancription factor families

Organism: Brassica napus
Source: MapMan bin assignment (PLAZA 5.0)

RNA biosynthesis > transcriptional regulation > C2C2 transcription factor superfamily > GATA trancription factor families > transcription factor (A/B-GATA) (101):
A01p02280, A01p02500, A01p03820, A01p05390, A01p16440, A01p17430, A01p21000, A01p21480, A01p23650, A01p37380, A02p08910, A02p37990, A02p38920, A03p13120, A03p39980, A03p41900, A03p43410, A03p47990, A03p48100, A03p49600, A03p56530, A03p61660, A03p63080, A03p64360, A04p05010,
A04p21460, A04p33600, A05p05140, A05p32780, A06p05090, A06p36430, A06p37100, A06p38440, A07p02380, A07p17430, A07p18900, A07p22250, A07p25140, A08p16670, A08p22250, A08p35380, A09p05600, A09p06050, A09p10040, A09p11890, A09p43980, A09p47720, A09p52780, A09p66060, A10p14140,
BNapus_Darmor_BZH_scaffold_117p00050, C01p02490, C01p02700, C01p04130, C01p05930, C01p05990, C01p20590, C01p21950, C01p26820, C01p29420, C01p47310, C02p14870, C02p57190, C02p58500, C03p15340, C03p48500, C03p51270, C03p53360, C03p80070, C03p85590, C04p05990, C04p23150, C04p37470, C04p57480, C04p71370,
C05p06050, C05p49480, C06p22330, C06p26810, C07p04480, C07p25360, C07p39830, C07p41330, C07p42070, C07p46000, C07p46130, C07p47660, C07p54720, C07p59390, C07p60700, C07p61780, C08p03460, C08p26080, C08p29950, C08p35510, C08p50210, C09p06180, C09p06640, C09p11900, C09p13970,
C09p48470

RNA biosynthesis > transcriptional regulation > C2C2 transcription factor superfamily > GATA trancription factor families > transcription factor (C-GATA) (10):
- A01p15830
- A03p55300
- A05p27510
- A08p02630
- C01p19780
- C01p43080
- C03p90200
- C05p42650
- C06p07560
- C07p53600

RNA biosynthesis > transcriptional regulation > C2C2 transcription factor superfamily > GATA trancription factor families > transcription factor (D-GATA) (9):
A01p09650, A02p30890, A06p45260, A08p13240, A09p22880, C01p11230, C02p48500, C07p30830, C09p29460

Identifier: 15.5.1.3
Parent bin: RNA biosynthesis > transcriptional regulation > C2C2 transcription factor superfamily
Child terms with annotated genes: RNA biosynthesis > transcriptional regulation > C2C2 transcription factor superfamily > GATA trancription factor families > transcription factor (A/B-GATA) (101); RNA biosynthesis > transcriptional regulation > C2C2 transcription factor superfamily > GATA trancription factor families > transcription factor (C-GATA) (10); RNA biosynthesis > transcriptional regulation > C2C2 transcription factor superfamily > GATA trancription factor families > transcription factor (D-GATA) (9)
